L-tryptophan degradation via kynurenine pathway in Amycolatopsis thermoflava

Class: Amino-acid degradation. Proteins placed by automatic annotation (unreviewed entries).

Sub-pathway: L-kynurenine from L-tryptophan
Step 1 of 2: tryptophan 2,3-dioxygenase (EC 1.13.11.11). Genes: kynA (EDD35_4947, A0A3N2H129)
  L-tryptophan + O2 = N-formyl-L-kynurenine [RHEA:24536]
